Pathway: Folate biosynthesis - Brachybacterium ginsengisoli
KEGG pathway bgg00790
Organism: Brachybacterium ginsengisoli (Prokaryotes > Bacteria > Actinomycetota > Brachybacterium)
Genes are placed on KEGG's reference pathway by orthology. The organism may not use every step.
Class: Metabolism > Metabolism of cofactors and vitamins

Tetrahydrofolate biosynthesis, GTP => THF (module M00126, partly present):
1. GTP => Formamidopyrimidine nucleoside triphosphate. GTP + H2O <=> Formamidopyrimidine nucleoside triphosphate (R00428, EC 3.5.4.16). Catalysed by GTP cyclohydrolase IA: folE (CFK41_10500).
2. Formamidopyrimidine nucleoside triphosphate => 2,5-Diaminopyrimidine nucleoside triphosphate. Formamidopyrimidine nucleoside triphosphate + H2O <=> 2,5-Diaminopyrimidine nucleoside triphosphate + Formate (R05046, EC 3.5.4.16). Catalysed by GTP cyclohydrolase IA: folE.
3. 2,5-Diaminopyrimidine nucleoside triphosphate <=> 2,5-Diamino-6-(5'-triphosphoryl-3',4'-trihydroxy-2'-oxopentyl)-amino-4-oxopyrimidine (R05048, EC 3.5.4.16). Catalysed by GTP cyclohydrolase IA: folE.
4. 2,5-Diamino-6-(5'-triphosphoryl-3',4'-trihydroxy-2'-oxopentyl)-amino-4-oxopyrimidine => 7,8-Dihydroneopterin 3'-triphosphate. 7,8-Dihydroneopterin 3'-triphosphate + H2O <=> 2,5-Diamino-6-(5'-triphosphoryl-3',4'-trihydroxy-2'-oxopentyl)-amino-4-oxopyrimidine (R04639, EC 3.5.4.16). Catalysed by GTP cyclohydrolase IA: folE.
5. 7,8-Dihydroneopterin 3'-triphosphate => Dihydroneopterin phosphate. Reaction R04638. No gene is listed for this step.
6. Dihydroneopterin phosphate => 7,8-Dihydroneopterin. Reaction R04621. No gene is listed for this step.
Alternative to steps 5-6: 7,8-Dihydroneopterin 3'-triphosphate => 7,8-Dihydroneopterin. 7,8-Dihydroneopterin 3'-triphosphate + 3 H2O <=> 7,8-Dihydroneopterin + 3 Orthophosphate (R04620, EC 3.1.3.1). Catalysed by alkaline phosphatase D: CFK41_05270.
7. 7,8-Dihydroneopterin => 6-(Hydroxymethyl)-7,8-dihydropterin. 7,8-Dihydroneopterin <=> Glycolaldehyde + 6-(Hydroxymethyl)-7,8-dihydropterin (R03504, EC 4.1.2.25). Catalysed by dihydroneopterin aldolase / 2-amino-4-hydroxy-6-hydroxymethyldihydropteridine diphosphokinase: CFK41_10490.
8. 6-(Hydroxymethyl)-7,8-dihydropterin => 6-Hydroxymethyl-7,8-dihydropterin diphosphate. ATP + 6-(Hydroxymethyl)-7,8-dihydropterin <=> AMP + 6-Hydroxymethyl-7,8-dihydropterin diphosphate (R03503, EC 2.7.6.3). Catalysed by dihydroneopterin aldolase / 2-amino-4-hydroxy-6-hydroxymethyldihydropteridine diphosphokinase: CFK41_10490.
9. From the product of step 7: 6-(Hydroxymethyl)-7,8-dihydropterin => Dihydropteroate. 6-(Hydroxymethyl)-7,8-dihydropterin + 4-Aminobenzoate <=> Dihydropteroate + H2O (R03066, EC 2.5.1.15). Catalysed by dihydropteroate synthase: folP (CFK41_03040), folP (CFK41_10495).
10. From the product of step 8: 6-Hydroxymethyl-7,8-dihydropterin diphosphate => Dihydropteroate. 6-Hydroxymethyl-7,8-dihydropterin diphosphate + 4-Aminobenzoate <=> Diphosphate + Dihydropteroate (R03067, EC 2.5.1.15). Catalysed by dihydropteroate synthase: folP.
11. Dihydropteroate => Dihydrofolate. ATP + Dihydropteroate + L-Glutamate <=> ADP + Orthophosphate + Dihydrofolate (R02237, EC 6.3.2.12, 6.3.2.17). Catalysed by dihydrofolate synthase / folylpolyglutamate synthase: CFK41_11980.
12. Dihydrofolate <=> Tetrahydrofolate. Tetrahydrofolate + NAD+ <=> Dihydrofolate + NADH + H+ (R00936, EC 1.5.1.3). Catalysed by dihydrofolate reductase: CFK41_01655. Alternatively: Tetrahydrofolate + NADP+ <=> Dihydrofolate + NADPH + H+ (R00939, EC 1.5.1.3). Catalysed by dihydrofolate reductase: CFK41_01655.

Molybdenum cofactor biosynthesis, GTP => molybdenum cofactor (module M00880, partly present):
1. GTP => (8S)-3',8-Cyclo-7,8-dihydroguanosine 5'-triphosphate. GTP + S-Adenosyl-L-methionine + Reduced acceptor <=> (8S)-3',8-Cyclo-7,8-dihydroguanosine 5'-triphosphate + 5'-Deoxyadenosine + L-Methionine + Acceptor (R09394, EC 4.1.99.22). Catalysed by GTP 3',8-cyclase: CFK41_12655.
2. (8S)-3',8-Cyclo-7,8-dihydroguanosine 5'-triphosphate => Precursor Z. (8S)-3',8-Cyclo-7,8-dihydroguanosine 5'-triphosphate + H2O <=> Precursor Z + Diphosphate (R11372, EC 4.6.1.17). Catalysed by cyclic pyranopterin monophosphate synthase: moaC (CFK41_12645).
3. Precursor Z => Molybdopterin. Precursor Z + 2 Thiocarboxy-[sulfur-carrier protein] <=> Molybdopterin + 2 Sulfur-carrier protein (R09395, EC 2.8.1.12). Catalysed by molybdopterin synthase catalytic subunit: CFK41_12635.
4. Molybdopterin => Adenylated molybdopterin. Reaction R09726. No gene is listed for this step.
5. Adenylated molybdopterin => Molybdoenzyme molybdenum cofactor. Adenylated molybdopterin + Molybdate <=> Molybdoenzyme molybdenum cofactor + AMP + H2O (R09735, EC 2.10.1.1). Catalysed by molybdopterin molybdotransferase: CFK41_12650, CFK41_12695.

Further reactions:
GTP => 2,5-Diamino-6-(5-phospho-D-ribosylamino)pyrimidin-4(3H)-one. GTP + 4 H2O <=> Formate + 2,5-Diamino-6-(5-phospho-D-ribosylamino)pyrimidin-4(3H)-one + 2 Orthophosphate (R00425, EC 3.5.4.25). Catalysed by 3,4-dihydroxy 2-butanone 4-phosphate synthase / GTP cyclohydrolase II: CFK41_17445.
Dihydrofolate <=> Folate. Dihydrofolate + NAD+ <=> Folate + NADH + H+ (R02235, EC 1.5.1.3). Catalysed by dihydrofolate reductase: CFK41_01655.
Folate => Tetrahydrofolate. Tetrahydrofolate + 2 NAD+ <=> Folate + 2 NADH + 2 H+ (R00937, EC 1.5.1.3). Catalysed by dihydrofolate reductase: CFK41_01655.
Tetrahydrofolate <=> THF-L-glutamate. ATP + Tetrahydrofolate + L-Glutamate <=> ADP + Orthophosphate + THF-L-glutamate (R00942, EC 6.3.2.17). Catalysed by dihydrofolate synthase / folylpolyglutamate synthase: CFK41_11980.
Folate => Tetrahydrofolate. Tetrahydrofolate + 2 NADP+ <=> Folate + 2 NADPH + 2 H+ (R00940, EC 1.5.1.3). Catalysed by dihydrofolate reductase: CFK41_01655.
Dihydrofolate <=> Folate. Dihydrofolate + NADP+ <=> Folate + NADPH + H+ (R02236, EC 1.5.1.3). Catalysed by dihydrofolate reductase: CFK41_01655.
4a-Hydroxytetrahydrobiopterin => Dihydrobiopterin. 4a-Hydroxytetrahydrobiopterin <=> Dihydrobiopterin + H2O (R04734, EC 4.2.1.96). Catalysed by 4a-hydroxytetrahydrobiopterin dehydratase: CFK41_05320.
7,8-Dihydrobiopterin => Tetrahydrobiopterin. Tetrahydrobiopterin + NADP+ <=> 7,8-Dihydrobiopterin + NADPH + H+ (R11765, EC 1.5.1.3). Catalysed by dihydrofolate reductase: CFK41_01655.
Chorismate => 4-Amino-4-deoxychorismate. Chorismate + L-Glutamine <=> 4-Amino-4-deoxychorismate + L-Glutamate (R01716, EC 2.6.1.85). Catalysed by para-aminobenzoate synthetase component II: CFK41_02985; para-aminobenzoate synthetase / 4-amino-4-deoxychorismate lyase: CFK41_00065.
4-Amino-4-deoxychorismate => 4-Aminobenzoate. 4-Amino-4-deoxychorismate <=> 4-Aminobenzoate + Pyruvate (R05553, EC 4.1.3.38). Catalysed by 4-amino-4-deoxychorismate lyase: CFK41_15335; para-aminobenzoate synthetase / 4-amino-4-deoxychorismate lyase: CFK41_00065.
THF-polyglutamate <=> THF-polyglutamate. ATP + THF-polyglutamate(n) + L-Glutamate <=> ADP + Orthophosphate + THF-polyglutamate(n+1) (R04241, EC 6.3.2.17). Catalysed by dihydrofolate synthase / folylpolyglutamate synthase: CFK41_11980.

Compounds on the reference map, across all species:
GTP; Tetrahydrofolate; 5-Phospho-alpha-D-ribose 1-diphosphate; 4-Hydroxybenzoate; Chorismate; Glycolaldehyde; Dihydrobiopterin; Tetrahydrobiopterin; Dihydrofolate; Folate; 4-Aminobenzoate; Sepiapterin; Dihydropteroate; 5,6,7,8-Tetrahydromethanopterin; 6-(Hydroxymethyl)-7,8-dihydropterin; 2,5-Diamino-6-(5-phospho-D-ribosylamino)pyrimidin-4(3H)-one; Pyrimidodiazepine; 7,8-Dihydrobiopterin; THF-polyglutamate; 6-Pyruvoyltetrahydropterin; 6-Lactoyl-5,6,7,8-tetrahydropterin; 6-Hydroxymethyl-7,8-dihydropterin diphosphate; 7,8-Dihydroneopterin; 7,8-Dihydroneopterin 3'-triphosphate; Formamidopyrimidine nucleoside triphosphate; 2,5-Diaminopyrimidine nucleoside triphosphate; Molybdopterin; Dihydroneopterin phosphate; Neopterin; 7,8-Dihydromethanopterin; 2,5-Diamino-6-(5'-triphosphoryl-3',4'-trihydroxy-2'-oxopentyl)-amino-4-oxopyrimidine; Biopterin; THF-L-glutamate; 4-Amino-4-deoxychorismate; 4a-Hydroxytetrahydrobiopterin; 7-Cyano-7-carbaguanine; 7-Aminomethyl-7-carbaguanine; Molybdoenzyme molybdenum cofactor; Precursor Z; Tetrahydrosarcinapterin; Adenylated molybdopterin; Guanylyl molybdenum cofactor; 6-Carboxy-5,6,7,8-tetrahydropterin; 7-Carboxy-7-carbaguanine; L-threo-Tetrahydrobiopterin; 4-(beta-D-Ribofuranosyl)aniline 5'-phosphate; N-[(7,8-Dihydropterin-6-yl)methyl]-4-(beta-D-ribofuranosyl)aniline 5'-phosphate; 7,8-Dihydroneopterin 2'-phosphate; 7,8-Dihydroneopterin 2',3'-cyclic phosphate; 5,6,7,8-Tetrahydromonapterin; 7,8-Dihydromonapterin; 7,8-Dihydroxanthopterin; 7,8-Dihydromonapterin 3'-triphosphate; 4-(beta-D-Ribofuranosyl)phenol 5'-phosphate; (8S)-3',8-Cyclo-7,8-dihydroguanosine 5'-triphosphate; Cytidylyl molybdenum cofactor; Thio-molybdenum cofactor; 6-(1'-Hydroxy-2'-oxopropyl)-tetrahydropterin

Related pathways:
Purine metabolism; Benzoate degradation; Phenylalanine, tyrosine and tryptophan biosynthesis; One carbon pool by folate; Methane metabolism
